Solute transport > primary active transport > V-type ATPase complex > peripheral V1 subcomplex > subunit D
Micromonas commoda, MapMan bin assignment (PLAZA 5.0)

Identifier: 24.1.1.2.4
Parent bin: Solute transport > primary active transport > V-type ATPase complex > peripheral V1 subcomplex

Genes assigned to this bin (1):
- MCO02G145
